Organism: Rhodotorula diobovata. Proteins placed by automatic annotation (unreviewed entries).

Sub-pathway: acetoacetate and fumarate from L-phenylalanine
Step 6 of 6: fumarylacetoacetase (EC 3.7.1.2). Genes: DMC30DRAFT_387972 (A0A5C5G4L8)
  4-fumarylacetoacetate + H2O = acetoacetate + fumarate + H(+) [RHEA:10244]

Pathway: L-phenylalanine degradation (amino-acid degradation) in Rhodotorula diobovata.
